7,8-dihydroneopterin triphosphate biosynthesis in Chryseobacterium populi

Class: Cofactor biosynthesis. Proteins placed by automatic annotation (unreviewed entries).

Sub-pathway: 7,8-dihydroneopterin triphosphate from GTP
Step 1 of 1: GTP cyclohydrolase I (EC 3.5.4.16). Genes: folE (PMI13_00035, J3CQA8)
  GTP + H2O = 7,8-dihydroneopterin 3'-triphosphate + formate + H(+) [RHEA:17473]
